# Redox homeostasis > thiol-based redox regulation > thioredoxin reductase activities > NADPH-dependent thioredoxin reductase

Organism: Solanum lycopersicum
Source: MapMan bin assignment (PLAZA 5.0)

Genes assigned to this bin (4):
LOC101254347, LOC101266017, LOC101268054, Solyc03g032000.4

Identifier: 10.4.1.1
Parent bin: Redox homeostasis > thiol-based redox regulation > thioredoxin reductase activities
